Pathway: Naphthalene degradation - Pantoea rwandensis
KEGG pathway kln00626
Organism: Pantoea rwandensis (Prokaryotes > Bacteria > Enterobacteria > Pantoea)
Genes are placed on KEGG's reference pathway by orthology. The organism may not use every step.
Class: Metabolism > Xenobiotics biodegradation and metabolism

Reactions:
- 1-Hydroxymethylnaphthalene => 1-Naphthaldehyde. 1-Hydroxymethylnaphthalene + NAD+ <=> 1-Naphthaldehyde + NADH + H+ (R06917, EC 1.1.1.1). Catalysed by S-(hydroxymethyl)glutathione dehydrogenase / alcohol dehydrogenase: LH22_09310; acetaldehyde dehydrogenase / alcohol dehydrogenase: LH22_11720; alcohol dehydrogenase, propanol-preferring: LH22_17610.
- (2-Naphthyl)methanol => 2-Naphthaldehyde. (2-Naphthyl)methanol + NAD+ <=> 2-Naphthaldehyde + NADH + H+ (R06927, EC 1.1.1.1). Catalysed by S-(hydroxymethyl)glutathione dehydrogenase / alcohol dehydrogenase: LH22_09310; acetaldehyde dehydrogenase / alcohol dehydrogenase: LH22_11720; alcohol dehydrogenase, propanol-preferring: LH22_17610.
